Purine and Pyrimidine Biosynthesis in Bifidobacterium commune R 52791
Subsystem of EMBL GEMs Bifidobacterium commune R 52791, a genome-scale metabolic model of Bifidobacterium commune R 52791. It holds 17 reactions and 15 genes.
The model file names no subsystems; reactions are grouped by the subsystem or pathway that their identifiers have in BiGG, VMH, KEGG or MetaCyc, so a group may be only a fragment of its pathway.

1. Adenylosuccinate synthase, EC 6.3.4.4
   L-Aspartate + GTP + IMP → N6-(1,2-Dicarboxyethyl)-AMP + GDP + 2 H+ + Phosphate  (cytosol)
   Genes: WP_091848025.1

2. Adenylsuccinate lyase, EC 4.3.2.2
   N6-(1,2-Dicarboxyethyl)-AMP ⇌ AMP + Fumarate  (cytosol)
   Genes: WP_091847177.1

3. Adenylosuccinate lyase, EC 4.3.2.2
   (S)-2-[5-Amino-1-(5-phospho-D-ribosyl)imidazole-4-carboxamido]succinate ⇌ 5-Amino-1-(5-Phospho-D-ribosyl)imidazole-4-carboxamide + Fumarate  (cytosol)
   Genes: WP_091847177.1

4. Phosphoribosylaminoimidazolecarboxamide formyltransferase, EC 2.1.2.3
   10-Formyltetrahydrofolate + 5-Amino-1-(5-Phospho-D-ribosyl)imidazole-4-carboxamide ⇌ 5-Formamido-1-(5-phospho-D-ribosyl)imidazole-4-carboxamide + 5,6,7,8-Tetrahydrofolate  (cytosol)
   Genes: WP_091847285.1

5. IMP cyclohydrolase, EC 3.5.4.10
   H2O + IMP ⇌ 5-Formamido-1-(5-phospho-D-ribosyl)imidazole-4-carboxamide  (cytosol)
   Genes: WP_091847285.1

6. Aminoimidazole riboside kinase
   ATP + Aminoimidazole-riboside → ADP + 5-amino-1-(5-phospho-D-ribosyl)imidazole + H+  (cytosol)

7. Aspartate carbamoyltransferase, EC 2.1.3.2
   L-Aspartate + Carbamoyl phosphate → N-Carbamoyl-L-aspartate + H+ + Phosphate  (cytosol)
   Genes: WP_091847320.1 and WP_091847321.1

8. Dihydroorotase, EC 3.5.2.3
   (S)-Dihydroorotate + H2O ⇌ N-Carbamoyl-L-aspartate + H+  (cytosol)
   Genes: WP_091847319.1

9. CTP synthase (glutamine), EC 6.3.4.2
   ATP + L-Glutamine + H2O + UTP → ADP + CTP + L-Glutamate + 2 H+ + Phosphate  (cytosol)
   Genes: WP_091847354.1

10. Dihydroorotic acid (menaquinone-8)
   (S)-Dihydroorotate + Menaquinone 8 → Menaquinol 8 + Orotate  (cytosol)
   Genes: WP_091847317.1 and WP_091847616.1

11. Orotate phosphoribosyltransferase, EC 2.4.2.10
   Orotidine 5'-phosphate + Diphosphate ⇌ Orotate + 5-Phospho-alpha-D-ribose 1-diphosphate  (cytosol)
   Genes: WP_091847615.1

12. IMP dehydrogenase, EC 1.1.1.205
   H2O + IMP + NAD+ → H+ + NADH + Xanthosine 5'-phosphate  (cytosol)
   Genes: WP_091847253.1

13. GMP synthase, EC 6.3.5.2
   ATP + Ammonium + Xanthosine 5'-phosphate → AMP + GMP + 2 H+ + Diphosphate  (cytosol)
   Genes: WP_091848127.1

14. Guanylate kinase  GMPdATP, EC 2.7.4.8
   DATP + GMP ⇌ DADP + GDP  (cytosol)
   Genes: WP_091847584.1

15. GMP synthase, EC 6.3.5.2
   ATP + L-Glutamine + H2O + Xanthosine 5'-phosphate → AMP + L-Glutamate + GMP + 2 H+ + Diphosphate  (cytosol)
   Genes: WP_091847374.1 or WP_091848127.1

16. Orotidine-5'-phosphate decarboxylase, EC 4.1.1.23
   H+ + Orotidine 5'-phosphate → CO2 + UMP  (cytosol)
   Genes: WP_091847318.1

17. Phosphoribosylaminoimidazolesuccinocarboxamide synthase, EC 6.3.2.6
   5-amino-1-(5-phospho-D-ribosyl)imidazole-4-carboxylate + L-Aspartate + ATP → (S)-2-[5-Amino-1-(5-phospho-D-ribosyl)imidazole-4-carboxamido]succinate + ADP + H+ + Phosphate  (cytosol)